Organism: Brevibacillus laterosporus. Proteins placed by automatic annotation (unreviewed entries).

Sub-pathway: IMP from 5-formamido-1-(5-phospho-D-ribosyl)imidazole-4-carboxamide
Step 1 of 1: IMP cyclohydrolase (EC 3.5.4.10); phosphoribosylaminoimidazolecarboxamide formyltransferase (EC 2.1.2.3). Genes: purH (EEL30_08760, A0A518V5Y6)
  IMP + H2O = 5-formamido-1-(5-phospho-D-ribosyl)imidazole-4-carboxamide [RHEA:18445]
  (6R)-10-formyltetrahydrofolate + 5-amino-1-(5-phospho-beta-D-ribosyl)imidazole-4-carboxamide = 5-formamido-1-(5-phospho-D-ribosyl)imidazole-4-carboxamide + (6S)-5,6,7,8-tetrahydrofolate [RHEA:22192]

Sub-pathway: N(1)-(5-phospho-D-ribosyl)glycinamide from 5-phospho-alpha-D-ribose 1-diphosphate
Step 1 of 2: amidophosphoribosyltransferase (EC 2.4.2.14). Genes: purF (EEL30_08725, A0A502I804)
  5-phospho-beta-D-ribosylamine + L-glutamate + diphosphate = 5-phospho-alpha-D-ribose 1-diphosphate + L-glutamine + H2O [RHEA:14905]
Step 2 of 2: phosphoribosylamine--glycine ligase (EC 6.3.4.13). Genes: purD (EEL30_08765, A0A518V5X9)
  5-phospho-beta-D-ribosylamine + glycine + ATP = N(1)-(5-phospho-beta-D-ribosyl)glycinamide + ADP + phosphate + H(+) [RHEA:17453]

Sub-pathway: N(2)-formyl-N(1)-(5-phospho-D-ribosyl)glycinamide from N(1)-(5-phospho-D-ribosyl)glycinamide (10-formyl THF route)
Step 1 of 1: phosphoribosylglycinamide formyltransferase 1 (EC 2.1.2.2). Genes: purN (EEL30_08735, A0A518V5X3)
  N(1)-(5-phospho-beta-D-ribosyl)glycinamide + (6R)-10-formyltetrahydrofolate = N(2)-formyl-N(1)-(5-phospho-beta-D-ribosyl)glycinamide + (6S)-5,6,7,8-tetrahydrofolate + H(+) [RHEA:15053]

Sub-pathway: 5-amino-1-(5-phospho-D-ribosyl)imidazole from N(2)-formyl-N(1)-(5-phospho-D-ribosyl)glycinamide
Step 1 of 2: phosphoribosylformylglycinamidine synthase (EC 6.3.5.3). Genes: purS (EEL30_08710, A0A502IBV5), purL (EEL30_08720, A0A518V5Y9)
  N(2)-formyl-N(1)-(5-phospho-beta-D-ribosyl)glycinamide + L-glutamine + ATP + H2O = 2-formamido-N(1)-(5-O-phospho-beta-D-ribosyl)acetamidine + L-glutamate + ADP + phosphate + H(+) [RHEA:17129]
Step 1 of 2: phosphoribosylformylglycinamidine synthase (EC 6.3.5.3); glutaminase (EC 3.5.1.2). Genes: purQ (EEL30_08715, A0A518V603)
  N(2)-formyl-N(1)-(5-phospho-beta-D-ribosyl)glycinamide + L-glutamine + ATP + H2O = 2-formamido-N(1)-(5-O-phospho-beta-D-ribosyl)acetamidine + L-glutamate + ADP + phosphate + H(+) [RHEA:17129]
  L-glutamine + H2O = L-glutamate + NH4(+) [RHEA:15889]
Step 2 of 2: phosphoribosylformylglycinamidine cyclo-ligase (EC 6.3.3.1). Genes: purM (EEL30_08730, A0A518V5Z0)
  2-formamido-N(1)-(5-O-phospho-beta-D-ribosyl)acetamidine + ATP = 5-amino-1-(5-phospho-beta-D-ribosyl)imidazole + ADP + phosphate + H(+) [RHEA:23032]

Sub-pathway: 5-amino-1-(5-phospho-D-ribosyl)imidazole-4-carboxylate from 5-amino-1-(5-phospho-D-ribosyl)imidazole (N5-CAIR route)
Step 1 of 2: 5-(carboxyamino)imidazole ribonucleotide synthase (EC 6.3.4.18). Genes: purK (EEL30_08675, A0A518V5Z7)
  5-amino-1-(5-phospho-beta-D-ribosyl)imidazole + hydrogencarbonate + ATP = 5-carboxyamino-1-(5-phospho-D-ribosyl)imidazole + ADP + phosphate + 2 H(+) [RHEA:19317]
Step 2 of 2: 5-(carboxyamino)imidazole ribonucleotide mutase (EC 5.4.99.18). Genes: purE (EEL30_08670, A0A502HAH5)
  5-carboxyamino-1-(5-phospho-D-ribosyl)imidazole + H(+) = 5-amino-1-(5-phospho-D-ribosyl)imidazole-4-carboxylate [RHEA:13193]

Sub-pathway: 5-amino-1-(5-phospho-D-ribosyl)imidazole-4-carboxamide from 5-amino-1-(5-phospho-D-ribosyl)imidazole-4-carboxylate
Step 1 of 2: phosphoribosylaminoimidazolesuccinocarboxamide synthase (EC 6.3.2.6). Genes: purC (EEL30_08705, A0A518V5W9)
  5-amino-1-(5-phospho-D-ribosyl)imidazole-4-carboxylate + L-aspartate + ATP = (2S)-2-[5-amino-1-(5-phospho-beta-D-ribosyl)imidazole-4-carboxamido]succinate + ADP + phosphate + 2 H(+) [RHEA:22628]
Step 2 of 2: adenylosuccinate lyase (EC 4.3.2.2). Genes: purB (EEL30_08680, A0A518V5Y4)
  N(6)-(1,2-dicarboxyethyl)-AMP = fumarate + AMP [RHEA:16853]
  (2S)-2-[5-amino-1-(5-phospho-beta-D-ribosyl)imidazole-4-carboxamido]succinate = 5-amino-1-(5-phospho-beta-D-ribosyl)imidazole-4-carboxamide + fumarate [RHEA:23920]

Sub-pathway: formate from 10-formyl-5,6,7,8-tetrahydrofolate
Step 1 of 1: formyltetrahydrofolate deformylase (EC 3.5.1.10). Genes: purU (EEL30_03025, A0A502IF33)
  (6R)-10-formyltetrahydrofolate + H2O = (6S)-5,6,7,8-tetrahydrofolate + formate + H(+) [RHEA:19833]

Pathway: IMP biosynthesis via de novo pathway (purine metabolism) in Brevibacillus laterosporus.
